Amino sugar and nucleotide sugar metabolism - Acidovorax sacchari
KEGG pathway asah00520
Organism: Acidovorax sacchari (Prokaryotes > Bacteria > Betaproteobacteria > Acidovorax)
Genes are placed on KEGG's reference pathway by orthology. The organism may not use every step.
Only part of this genome's gene assignments is listed here.
Class: Metabolism > Glycan biosynthesis and metabolism

## UDP-MurNAc biosynthesis, Fru-6P => UDP-MurNAc (module M00995, complete in this genome)
1) D-Fructose 6-phosphate => D-Glucosamine 6-phosphate. L-Glutamine + D-Fructose 6-phosphate <=> L-Glutamate + D-Glucosamine 6-phosphate (R00768, EC 2.6.1.16). Catalysed by glutamine---fructose-6-phosphate transaminase (isomerizing): glmS (AVXHC19_41000).
2) D-Glucosamine 6-phosphate <=> alpha-D-Glucosamine 1-phosphate. alpha-D-Glucosamine 1-phosphate <=> D-Glucosamine 6-phosphate (R02060, EC 5.4.2.10). Catalysed by phosphoglucosamine mutase: glmM (AVXHC19_27020).
3) alpha-D-Glucosamine 1-phosphate => N-Acetyl-alpha-D-glucosamine 1-phosphate. Acetyl-CoA + alpha-D-Glucosamine 1-phosphate <=> CoA + N-Acetyl-alpha-D-glucosamine 1-phosphate (R05332, EC 2.3.1.157). Catalysed by bifunctional UDP-N-acetylglucosamine pyrophosphorylase / glucosamine-1-phosphate N-acetyltransferase: glmU (AVXHC19_41040).
4) N-Acetyl-alpha-D-glucosamine 1-phosphate => UDP-N-acetyl-alpha-D-glucosamine. UTP + N-Acetyl-alpha-D-glucosamine 1-phosphate <=> Diphosphate + UDP-N-acetyl-alpha-D-glucosamine (R00416, EC 2.7.7.23). Catalysed by bifunctional UDP-N-acetylglucosamine pyrophosphorylase / glucosamine-1-phosphate N-acetyltransferase: glmU.
5) UDP-N-acetyl-alpha-D-glucosamine => UDP-N-acetyl-3-(1-carboxyvinyl)-D-glucosamine. Phosphoenolpyruvate + UDP-N-acetyl-alpha-D-glucosamine <=> UDP-N-acetyl-3-(1-carboxyvinyl)-D-glucosamine + Orthophosphate (R00660, EC 2.5.1.7). Catalysed by UDP-N-acetylglucosamine 1-carboxyvinyltransferase: murA (AVXHC19_10390).
6) UDP-N-acetyl-3-(1-carboxyvinyl)-D-glucosamine => UDP-N-acetylmuramate. UDP-N-acetylmuramate + NAD+ <=> UDP-N-acetyl-3-(1-carboxyvinyl)-D-glucosamine + NADH + H+ (R03191, EC 1.3.1.98). Catalysed by UDP-N-acetylmuramate dehydrogenase: murB (AVXHC19_18910). Alternatively: UDP-N-acetylmuramate + NADP+ <=> UDP-N-acetyl-3-(1-carboxyvinyl)-D-glucosamine + NADPH + H+ (R03192, EC 1.3.1.98). Catalysed by UDP-N-acetylmuramate dehydrogenase: murB.

## Further reactions
- N-Acetylmuramic acid 6-phosphate => N-Acetylmuramate. N-Acetylmuramic acid 6-phosphate + H2O <=> N-Acetylmuramate + Orthophosphate (R11785, EC 3.1.3.105). Catalysed by N-acetyl-D-muramate 6-phosphate phosphatase: gph (AVXHC19_21000).
- D-Glucose 1-phosphate <=> UDP-glucose. UTP + D-Glucose 1-phosphate <=> Diphosphate + UDP-glucose (R00289, EC 2.7.7.9). Catalysed by UTP--glucose-1-phosphate uridylyltransferase: galU (AVXHC19_33100).
- UDP-glucose <=> UDP-alpha-D-galactose (R00291, EC 5.1.3.2). Catalysed by UDP-glucose 4-epimerase: galE_1 (AVXHC19_10600).
- Chitobiose => N-Acetyl-D-glucosamine. Chitobiose + H2O <=> 2 N-Acetyl-D-glucosamine (R00022, EC 3.2.1.52). Catalysed by beta-N-acetylhexosaminidase: nagZ (AVXHC19_12450).
- alpha-D-Glucose 6-phosphate <=> beta-D-Fructose 6-phosphate (R02740, EC 5.3.1.9). Catalysed by glucose-6-phosphate isomerase: pgi (AVXHC19_09450).
- alpha-D-Glucose 6-phosphate <=> D-Fructose 6-phosphate (R13199, EC 5.3.1.9). Catalysed by glucose-6-phosphate isomerase: pgi.
- D-Glucose 1-phosphate <=> ADP-glucose. ATP + D-Glucose 1-phosphate <=> Diphosphate + ADP-glucose (R00948, EC 2.7.7.27). Catalysed by glucose-1-phosphate adenylyltransferase: glgC (AVXHC19_24410).
- D-Glucose 1-phosphate <=> CDP-glucose. CTP + D-Glucose 1-phosphate <=> Diphosphate + CDP-glucose (R00956, EC 2.7.7.33). Catalysed by glucose-1-phosphate cytidylyltransferase: rfbF (AVXHC19_44710).
- D-Glucose 1-phosphate => dTDP-glucose. dTTP + D-Glucose 1-phosphate <=> Diphosphate + dTDP-glucose (R02328, EC 2.7.7.24). Catalysed by glucose-1-phosphate thymidylyltransferase: rfbA (AVXHC19_41820).

## Modules complete in this genome
- UDP-GlcNAc biosynthesis, prokaryotes, Fru-6P => UDP-GlcNAc (M00909)
- UDP-MurNAc biosynthesis, Fru-6P => UDP-MurNAc (M00995)
- UDP-MurNAc biosynthesis, anhMurNAc => UDP-MurNAc (M00996)
